# Nitrogen metabolism - Lineus longissimus (bootlace worm)
KEGG pathway llon00910
Organism: Lineus longissimus (bootlace worm) (Eukaryotes > Animals > other Protostomes > Ribbon worms)
Derived from the reference map by orthology, which does not show that the pathway is active here.
Class: Metabolism > Energy metabolism

Reactions:
Ammonia => L-Glutamine. ATP + L-Glutamate + Ammonia <=> ADP + Orthophosphate + L-Glutamine (R00253, EC 6.3.1.2). Catalysed by glutamine synthetase: 135501141.
L-Glutamate <=> Ammonia. L-Glutamate + NAD+ + H2O <=> 2-Oxoglutarate + Ammonia + NADH + H+ (R00243, EC 1.4.1.3). Catalysed by glutamate dehydrogenase (NAD(P)+): 135485633.
L-Glutamate <=> Ammonia. L-Glutamate + NADP+ + H2O <=> 2-Oxoglutarate + Ammonia + NADPH + H+ (R00248, EC 1.4.1.3). Catalysed by glutamate dehydrogenase (NAD(P)+): 135485633.
L-Glutamine => L-Glutamate. 2 L-Glutamate + NAD+ <=> L-Glutamine + 2-Oxoglutarate + NADH + H+ (R00093, EC 1.4.1.14). Catalysed by glutamate synthase (NADH): 135487499.
CO2 => HCO3-. HCO3- + H+ <=> CO2 + H2O (R10092, EC 4.2.1.1). Catalysed by carbonic anhydrase: 135482796, 135489707, 135494170, 135495540, 135496256; carbonic anhydrase: 135494690; carbonic anhydrase 4: 135495310.
